Coenzyme A biosynthesis in Geotalea daltonii FRC-32

Class: Cofactor biosynthesis. Proteins placed by automatic annotation (unreviewed entries).

Sub-pathway: CoA from (R)-pantothenate
Step 3 of 5: phosphopantothenoylcysteine decarboxylase (EC 4.1.1.36); phosphopantothenate--cysteine ligase (CTP) (EC 6.3.2.5). Genes: coaBC (Geob_3527, B9M680)
  N-[(R)-4-phosphopantothenoyl]-L-cysteine + H(+) = (R)-4'-phosphopantetheine + CO2 [RHEA:16793]
  (R)-4'-phosphopantothenate + L-cysteine + CTP = N-[(R)-4-phosphopantothenoyl]-L-cysteine + CMP + diphosphate + H(+) [RHEA:19397]
Step 5 of 5: dephospho-CoA kinase (EC 2.7.1.24). Genes: coaE (Geob_1604, B9M5Y1)
  3'-dephospho-CoA + ATP = ADP + CoA + H(+) [RHEA:18245]
